Thiamine biosynthesis

Organism: Triticum spelta subsp. spelta
Source: Plant Reactome R-TSP-1119629; GO: thiamine biosynthetic process (GO:0009228)

Inferred computationally, by protein orthology, from the curated rice pathway; names of forms and residue numbers follow that pathway's proteins.

Part of: Cofactor biosyntheses

Steps, following the curated links (steps without a link are placed after those that make their inputs):

Reaction 1: phosphomethylpyrimidine kinase
Equation: hydroxymethylpyrimidine phosphate + ATP -> 4-amino-5-hydroxymethyl-2-methylpyrimidine-pyrophosphate + ADP
Compartment: cytosol
Catalysed by: Homologues of phosphomethylpyrimidine kinase/thiamin-phosphate pyrophosphorylase (LOC_OS12G09000.1), phosphomethylpyrimidine kinase activity (EC 2.7.4.7)
Where:
  hydroxymethylpyrimidine phosphate = 4-amino-2-methyl-5-phosphooxymethylpyrimidine
  4-amino-5-hydroxymethyl-2-methylpyrimidine-pyrophosphate = 4-amino-2-methyl-5-diphosphooxymethylpyrimidine
  Homologues of phosphomethylpyrimidine kinase/thiamin-phosphate pyrophosphorylase (LOC_OS12G09000.1) = any of TraesTSP6D01G143800, TraesTSP6D01G143900, TraesTSP6B01G190400
Followed by: step 2

Reaction 2: thiamine-phosphate diphosphorylase
Equation: 4-methyl-5-(beta-hydroxyethyl)thiazole phosphate + 4-amino-5-hydroxymethyl-2-methylpyrimidine-pyrophosphate -> TMP + PPi
Compartment: cytosol
Catalysed by: Homologues of phosphomethylpyrimidine kinase/thiamin-phosphate pyrophosphorylase (LOC_OS12G09000.1), thiamine-phosphate diphosphorylase activity (EC 2.5.1.3)
Where:
  4-methyl-5-(beta-hydroxyethyl)thiazole phosphate = 4-methyl-5-(2-phosphonooxyethyl)thiazole
  TMP = thiamine(1+) monophosphate

Reaction 3: 1-deoxy-D-xylulose-5-phosphate synthase
Equation: D-glyceraldehyde-3-phosphate + PYR -> 1-deoxy-D-xylulose 5-phosphate + CO2
Compartment: cytosol
Catalysed by: 1-deoxy-D-xylulose-5-phosphate synthase, 1-deoxy-D-xylulose-5-phosphate synthase activity (EC 2.2.1.7)
Where:
  D-glyceraldehyde-3-phosphate = glyceraldehyde 3-phosphate
  PYR = pyruvate
  1-deoxy-D-xylulose-5-phosphate synthase = any of Homologues of transketolase (LOC_OS05G33840.1), Homologues of transketolase (LOC_OS07G09190.1)
  Homologues of transketolase (LOC_OS05G33840.1) = any of TraesTSP1B01G283200, TraesTSP1A01G280400, TraesTSP1D01G280900
  Homologues of transketolase (LOC_OS07G09190.1) = any of TraesTSP2A01G632800, TraesTSP2D01G656500, TraesTSP2B01G674200, TraesTSP1D01G429400, TraesTSP1A01G416700, TraesTSP1B01G440000
Leads on, in another pathway, to: 2-C-methyl-D-erythritol-4-phosphate+NADP+->1-deoxy-D-xylulose 5-phosphate+NADPH (in Methylerythritol phosphate pathway)

Members (12): TraesTSP1A01G280400, TraesTSP1A01G416700, TraesTSP1B01G283200, TraesTSP1B01G440000, TraesTSP1D01G280900, TraesTSP1D01G429400, TraesTSP2A01G632800, TraesTSP2B01G674200, TraesTSP2D01G656500, TraesTSP6B01G190400, TraesTSP6D01G143800, TraesTSP6D01G143900